Pathway: Pyrimidine metabolism - Bufo bufo (common toad)
KEGG pathway bbuf00240
Organism: Bufo bufo (common toad) (Eukaryotes > Animals > Amphibians > Anura)
The steps and any description are KEGG's general ones. This genome's genes are matched to them by orthology.
Class: Metabolism > Nucleotide metabolism

## Pyrimidine degradation, uracil => beta-alanine, thymine => 3-aminoisobutanoate (module M00046, complete in this genome)
(1) Uracil <=> 5,6-Dihydrouracil. 5,6-Dihydrouracil + NADP+ <=> Uracil + NADPH + H+ (R00978, EC 1.3.1.2). Catalysed by dihydropyrimidine dehydrogenase (NADP+): DPYD (120978613).
(2) 5,6-Dihydrouracil <=> 3-Ureidopropionate. 5,6-Dihydrouracil + H2O <=> 3-Ureidopropionate (R02269, EC 3.5.2.2). Catalysed by dihydropyrimidinase: DPYS (121001480).
(3) 3-Ureidopropionate => beta-Alanine. 3-Ureidopropionate + H2O <=> beta-Alanine + CO2 + Ammonia (R00905, EC 3.5.1.6). Catalysed by beta-ureidopropionase: UPB1 (120988752).
(4) New starting compound: Thymine <=> (R)-5,6-Dihydrothymine. (R)-5,6-Dihydrothymine + NADP+ <=> Thymine + NADPH + H+ (R01415, EC 1.3.1.2). Catalysed by dihydropyrimidine dehydrogenase (NADP+): DPYD.
(5) (R)-5,6-Dihydrothymine <=> (R)-3-Ureidoisobutyrate. (R)-5,6-Dihydrothymine + H2O <=> (R)-3-Ureidoisobutyrate (R03055, EC 3.5.2.2). Catalysed by dihydropyrimidinase: DPYS.
(6) (R)-3-Ureidoisobutyrate => (R)-3-Amino-2-methylpropanoate. (R)-3-Ureidoisobutyrate + H2O <=> (R)-3-Amino-2-methylpropanoate + CO2 + Ammonia (R04666, EC 3.5.1.6). Catalysed by beta-ureidopropionase: UPB1.

## Pyrimidine deoxyribonucleotide biosynthesis, UDP => dTTP (module M00938, complete in this genome)
(1) UDP => dUDP. dUDP + Thioredoxin disulfide + H2O <=> Thioredoxin + UDP (R02018, EC 1.17.4.1). Catalysed by ribonucleoside-diphosphate reductase subunit M1: RRM1 (120996630); ribonucleoside-diphosphate reductase subunit M2: RRM2 (120997400), RRM2B (121001298).
(2) dUDP <=> dUTP. ATP + dUDP <=> ADP + dUTP (R02331, EC 2.7.4.6). Catalysed by nucleoside-diphosphate kinase: NME6 (120985555), NME7 (120994938), NME3 (121007406), 121007468, NME4 (121007887); adenylate/nucleoside-diphosphate kinase: AK9 (120998255).
(3) dUTP => dUMP. dUTP + H2O <=> dUMP + Diphosphate (R02100, EC 3.6.1.23). Catalysed by dUTP diphosphatase: DUT (120987157), 121009011.
(4) dUMP => dTMP. dUMP + 5,10-Methylenetetrahydrofolate <=> Dihydrofolate + dTMP (R02101, EC 2.1.1.45). Catalysed by thymidylate synthase: TYMS (121000960).
(5) dTMP => dTDP. ATP + dTMP <=> ADP + dTDP (R02094, EC 2.7.4.9). Catalysed by dTMP kinase: DTYMK (120997706).
(6) dTDP <=> dTTP. ATP + dTDP <=> ADP + dTTP (R02093, EC 2.7.4.6). Catalysed by nucleoside-diphosphate kinase: NME6, NME7, NME3, 121007468, NME4; adenylate/nucleoside-diphosphate kinase: AK9.

## Pyrimidine ribonucleotide biosynthesis, UMP => UDP/UTP,CDP/CTP (module M00052, complete in this genome)
(1) UMP <=> UDP. ATP + UMP <=> ADP + UDP (R00158, EC 2.7.4.14). Catalysed by UMP-CMP kinase: CMPK1 (120978666); UMP-CMP kinase 2, mitochondrial: CMPK2 (120997447).
(2) UDP <=> UTP. ATP + UDP <=> ADP + UTP (R00156, EC 2.7.4.6). Catalysed by nucleoside-diphosphate kinase: NME6, NME7, NME3, 121007468, NME4; adenylate/nucleoside-diphosphate kinase: AK9.
(3) UTP => CTP. ATP + UTP + Ammonia <=> ADP + Orthophosphate + CTP (R00571, EC 6.3.4.2). Catalysed by CTP synthase: CTPS2 (120994627), CTPS1 (120995234). Alternatively: ATP + UTP + L-Glutamine + H2O <=> ADP + Orthophosphate + CTP + L-Glutamate (R00573, EC 6.3.4.2). Catalysed by CTP synthase: CTPS2, CTPS1.
(4) CTP <=> CDP. ATP + CDP <=> ADP + CTP (R00570, EC 2.7.4.6). Catalysed by nucleoside-diphosphate kinase: NME6, NME7, NME3, 121007468, NME4; adenylate/nucleoside-diphosphate kinase: AK9.

## Deoxyribonucleotide biosynthesis, ADP/GDP/CDP/UDP => dATP/dGTP/dCTP/dUTP (module M00053, complete in this genome)
(1) ADP => dADP. dADP + Thioredoxin disulfide + H2O <=> Thioredoxin + ADP (R02017, EC 1.17.4.1). Catalysed by ribonucleoside-diphosphate reductase subunit M1: RRM1; ribonucleoside-diphosphate reductase subunit M2: RRM2, RRM2B.
(2) dADP => dATP. ATP + dADP <=> ADP + dATP (R01137, EC 2.7.4.6). Catalysed by nucleoside-diphosphate kinase: NME6, NME7, NME3, 121007468, NME4; adenylate/nucleoside-diphosphate kinase: AK9.
(3) New starting compound: GDP => dGDP. dGDP + Thioredoxin disulfide + H2O <=> GDP + Thioredoxin (R02019, EC 1.17.4.1). Catalysed by ribonucleoside-diphosphate reductase subunit M1: RRM1; ribonucleoside-diphosphate reductase subunit M2: RRM2, RRM2B.
(4) dGDP => dGTP. ATP + dGDP <=> ADP + dGTP (R01857, EC 2.7.4.6). Catalysed by nucleoside-diphosphate kinase: NME6, NME7, NME3, 121007468, NME4; adenylate/nucleoside-diphosphate kinase: AK9.
(5) New starting compound: CDP => dCDP. dCDP + Thioredoxin disulfide + H2O <=> Thioredoxin + CDP (R02024, EC 1.17.4.1). Catalysed by ribonucleoside-diphosphate reductase subunit M1: RRM1; ribonucleoside-diphosphate reductase subunit M2: RRM2, RRM2B.
(6) dCDP <=> dCTP. ATP + dCDP <=> ADP + dCTP (R02326, EC 2.7.4.6). Catalysed by nucleoside-diphosphate kinase: NME6, NME7, NME3, 121007468, NME4; adenylate/nucleoside-diphosphate kinase: AK9.
(7) New starting compound: UDP => dUDP. Reaction R02018 (RRM1, RRM2, RRM2B), as in step 1 of module M00938.
(8) dUDP <=> dUTP. Reaction R02331 (NME6, NME7, NME3, 121007468, NME4, AK9), as in step 2 of module M00938.

## De novo pyrimidine biosynthesis, glutamine (+ PRPP) => UMP (module M00051, partly present)
(1) L-Glutamine => Carbamoyl phosphate. 2 ATP + L-Glutamine + HCO3- + H2O <=> 2 ADP + Orthophosphate + L-Glutamate + Carbamoyl phosphate (R00575, EC 6.3.5.5). Catalysed by carbamoyl-phosphate synthase / aspartate carbamoyltransferase / dihydroorotase: CAD (120996996).
(2) Carbamoyl phosphate => N-Carbamoyl-L-aspartate. Carbamoyl phosphate + L-Aspartate <=> Orthophosphate + N-Carbamoyl-L-aspartate (R01397, EC 2.1.3.2). Catalysed by carbamoyl-phosphate synthase / aspartate carbamoyltransferase / dihydroorotase: CAD.
(3) N-Carbamoyl-L-aspartate <=> (S)-Dihydroorotate. (S)-Dihydroorotate + H2O <=> N-Carbamoyl-L-aspartate (R01993, EC 3.5.2.3). Catalysed by carbamoyl-phosphate synthase / aspartate carbamoyltransferase / dihydroorotase: CAD.
(4) (S)-Dihydroorotate <=> Orotate. (S)-Dihydroorotate + Quinone <=> Orotate + Hydroquinone (R01868, EC 1.3.5.2). Catalysed by dihydroorotate dehydrogenase: DHODH (120980907).
(5) Orotate + 5-Phospho-alpha-D-ribose 1-diphosphate <=> Orotidine 5'-phosphate. Orotidine 5'-phosphate + Diphosphate <=> Orotate + 5-Phospho-alpha-D-ribose 1-diphosphate (R01870, EC 2.4.2.10). Catalysed by uridine monophosphate synthetase: 121000728, UMPS (121008842).
(6) Orotidine 5'-phosphate => UMP. Orotidine 5'-phosphate <=> UMP + CO2 (R00965, EC 4.1.1.23). Catalysed by uridine monophosphate synthetase: 121000728, UMPS.

## Further reactions
* UMP => Uridine. UMP + H2O <=> Uridine + Orthophosphate (R00963, EC 3.1.3.5). Catalysed by 5'-nucleotidase: 120986196, NT5C1A (120995435), 120997325, NT5C2 (121005329), NT5M (121009040); 5'-nucleotidase: NT5E (120998162).
* Uridine => UMP. ATP + Uridine <=> ADP + UMP (R00964, EC 2.7.1.48). Catalysed by uridine kinase: UCK1 (120977593), 120979122, 120996999, UCKL1 (121005415).
* Uracil <=> Pseudouridine 5'-phosphate. Uracil + D-Ribose 5-phosphate <=> Pseudouridine 5'-phosphate + H2O (R01055, EC 4.2.1.70). Catalysed by pseudouridylate synthase / pseudouridine kinase: 121005934.
* Uridine => UMP. UTP + Uridine <=> UDP + UMP (R00967). Catalysed by uridine kinase: UCK1, 120979122, 120996999, UCKL1.
* Uridine => UMP. GTP + Uridine <=> GDP + UMP (R00968, EC 2.7.1.48). Catalysed by uridine kinase: UCK1, 120979122, 120996999, UCKL1.
* Uridine => UMP. ITP + Uridine <=> IDP + UMP (R00970). Catalysed by uridine kinase: UCK1, 120979122, 120996999, UCKL1.
* Uridine <=> Uracil. Uridine + Orthophosphate <=> Uracil + alpha-D-Ribose 1-phosphate (R01876, EC 2.4.2.3). Catalysed by uridine phosphorylase: UPP1 (121001189), UPP2 (121008334).
* Uridine => UMP. dGTP + Uridine <=> dGDP + UMP (R01880). Catalysed by uridine kinase: UCK1, 120979122, 120996999, UCKL1.
* Uridine => UMP. dTTP + Uridine <=> dTDP + UMP (R02097). Catalysed by uridine kinase: UCK1, 120979122, 120996999, UCKL1.
* Uridine => UMP. dCTP + Uridine <=> dCDP + UMP (R02327). Catalysed by uridine kinase: UCK1, 120979122, 120996999, UCKL1.
* Uridine => UMP. dUTP + Uridine <=> dUDP + UMP (R02332). Catalysed by uridine kinase: UCK1, 120979122, 120996999, UCKL1.
* UDP => UMP. UDP + H2O <=> UMP + Orthophosphate (R00155, EC 3.6.1.5, 3.6.1.6). Catalysed by apyrase: 120977389, ENTPD8 (120977413), ENTPD3 (121001222), ENTPD1 (121004358); ectonucleoside triphosphate diphosphohydrolase 5/6: ENTPD5 (120982290), ENTPD6 (120998808); soluble calcium-activated nucleotidase 1: CANT1 (121003821); ectonucleoside triphosphate diphosphohydrolase 4: ENTPD4 (120986157).
* dUMP => dUDP. ATP + dUMP <=> ADP + dUDP (R02098, EC 2.7.4.9). Catalysed by dTMP kinase: DTYMK.
* dUMP => Deoxyuridine. dUMP + H2O <=> Deoxyuridine + Orthophosphate (R02102, EC 3.1.3.5, 3.1.3.89). Catalysed by 5'-nucleotidase: 120986196, NT5C1A, 120997325, NT5C2, NT5M; 5'-deoxynucleotidase: HDDC2 (120998465); 5'-nucleotidase: NT5E.
* Deoxyuridine => dUMP. ATP + Deoxyuridine <=> ADP + dUMP (R02099, EC 2.7.1.21). Catalysed by thymidine kinase: TK2 (120980790), 121002538, TK1 (121003902).
* Deoxyuridine <=> Uracil. Deoxyuridine + Orthophosphate <=> Uracil + 2-Deoxy-D-ribose 1-phosphate (R02484, EC 2.4.2.3, 2.4.2.4). Catalysed by uridine phosphorylase: UPP1, UPP2; thymidine phosphorylase: TYMP (120985553).
* dTMP => Thymidine. dTMP + H2O <=> Thymidine + Orthophosphate (R01569, EC 3.1.3.5, 3.1.3.89). Catalysed by 5'-nucleotidase: 120986196, NT5C1A, 120997325, NT5C2, NT5M; 5'-deoxynucleotidase: HDDC2; 5'-nucleotidase: NT5E.
* Thymidine => dTMP. ATP + Thymidine <=> ADP + dTMP (R01567, EC 2.7.1.21). Catalysed by thymidine kinase: TK2, 121002538, TK1.
* Thymidine <=> Thymine + 2-Deoxy-D-ribose 1-phosphate. Thymidine + Orthophosphate <=> Thymine + 2-Deoxy-D-ribose 1-phosphate (R01570, EC 2.4.2.4). Catalysed by thymidine phosphorylase: TYMP.
* dTDP => dTMP. dTDP + H2O <=> dTMP + Orthophosphate (R02092, EC 3.6.1.5). Catalysed by apyrase: 120977389, ENTPD8, ENTPD3, ENTPD1.
* dTTP => dTDP. dTTP + H2O <=> dTDP + Orthophosphate (R02095, EC 3.6.1.5). Catalysed by apyrase: 120977389, ENTPD8, ENTPD3, ENTPD1.
* dTTP => dTMP. dTTP + H2O <=> dTMP + Diphosphate (R11323, EC 3.6.1.9, 3.6.1.-). Catalysed by ectonucleotide pyrophosphatase/phosphodiesterase family member 1/3: ENPP1 (120998498), ENPP3 (120999217); putative bifunctional nucleoside triphosphate pyrophosphatase / methyltransferase: ASMTL (120994860).
* UTP => UDP. UTP + H2O <=> UDP + Orthophosphate (R00159, EC 3.6.1.5). Catalysed by apyrase: 120977389, ENTPD8, ENTPD3, ENTPD1.
* UTP => UMP. UTP + H2O <=> UMP + Diphosphate (R00662, EC 3.6.1.9, 3.6.1.-). Catalysed by ectonucleotide pyrophosphatase/phosphodiesterase family member 1/3: ENPP1, ENPP3; putative bifunctional nucleoside triphosphate pyrophosphatase / methyltransferase: ASMTL.
* CTP => CMP. CTP + H2O <=> CMP + Diphosphate (R00515, EC 3.6.1.9, 3.6.1.-). Catalysed by ectonucleotide pyrophosphatase/phosphodiesterase family member 1/3: ENPP1, ENPP3; putative bifunctional nucleoside triphosphate pyrophosphatase / methyltransferase: ASMTL.
* Cytidine => CMP. ATP + Cytidine <=> ADP + CMP (R00513, EC 2.7.1.48). Catalysed by uridine kinase: UCK1, 120979122, 120996999, UCKL1.
* CMP => Cytidine. CMP + H2O <=> Cytidine + Orthophosphate (R00511, EC 3.1.3.5, 3.1.3.91). Catalysed by 5'-nucleotidase: 120986196, NT5C1A, 120997325, NT5C2, NT5M; 5'-nucleotidase: NT5E; 7-methylguanosine nucleotidase: NT5C3A (121001051), NT5C3B (121005968).
* Cytidine => CMP. UTP + Cytidine <=> UDP + CMP (R00516). Catalysed by uridine kinase: UCK1, 120979122, 120996999, UCKL1.
* CMP <=> CDP. ATP + CMP <=> ADP + CDP (R00512, EC 2.7.4.14). Catalysed by UMP-CMP kinase: CMPK1; UMP-CMP kinase 2, mitochondrial: CMPK2.
* CDP => CMP. CDP + H2O <=> CMP + Orthophosphate (R00514, EC 3.6.1.5). Catalysed by apyrase: 120977389, ENTPD8, ENTPD3, ENTPD1.
* dCTP => dCMP. dCTP + H2O <=> dCMP + Diphosphate (R01668, EC 3.6.1.12). Catalysed by dCTP diphosphatase: DCTPP1 (120982963).
* dCMP => dUMP. dCMP + H2O <=> dUMP + Ammonia (R01663, EC 3.5.4.12). Catalysed by dCMP deaminase: 120991009, 120991759.
* dCMP => Deoxycytidine. dCMP + H2O <=> Deoxycytidine + Orthophosphate (R01664, EC 3.1.3.5, 3.1.3.89). Catalysed by 5'-nucleotidase: 120986196, NT5C1A, 120997325, NT5C2, NT5M; 5'-deoxynucleotidase: HDDC2; 5'-nucleotidase: NT5E.
* Deoxycytidine => dCMP. ATP + Deoxycytidine <=> ADP + dCMP (R01666, EC 2.7.1.74). Catalysed by deoxycitidine/deoxyadenosine/deoxyguanosine kinase: DCK (120989686), 121003868.
* dCMP <=> dCDP. ATP + dCMP <=> ADP + dCDP (R01665, EC 2.7.4.14). Catalysed by UMP-CMP kinase: CMPK1; UMP-CMP kinase 2, mitochondrial: CMPK2.
* 2'-Deoxy-5-hydroxymethylcytidine-5'-diphosphate => 2'-Deoxy-5-hydroxymethylcytidine-5'-triphosphate. 2'-Deoxy-5-hydroxymethylcytidine-5'-diphosphate + ATP <=> 2'-Deoxy-5-hydroxymethylcytidine-5'-triphosphate + ADP (R00139, EC 2.7.4.6). Catalysed by nucleoside-diphosphate kinase: NME6, NME7, NME3, 121007468, NME4.
* Deoxycytidine => Deoxyuridine. Deoxycytidine + H2O <=> Deoxyuridine + Ammonia (R02485, EC 3.5.4.5). Catalysed by cytidine deaminase: CDA (120994115).
* Cytidine => CMP. GTP + Cytidine <=> GDP + CMP (R00517, EC 2.7.1.48). Catalysed by uridine kinase: UCK1, 120979122, 120996999, UCKL1.
* Cytidine => CMP. dATP + Cytidine <=> dADP + CMP (R01548). Catalysed by uridine kinase: UCK1, 120979122, 120996999, UCKL1.
* Cytidine => Uridine. Cytidine + H2O <=> Uridine + Ammonia (R01878, EC 3.5.4.5). Catalysed by cytidine deaminase: CDA.
* Cytidine => CMP. dGTP + Cytidine <=> dGDP + CMP (R02091). Catalysed by uridine kinase: UCK1, 120979122, 120996999, UCKL1.
* Cytidine => CMP. dCTP + Cytidine <=> dCDP + CMP (R02371). Catalysed by uridine kinase: UCK1, 120979122, 120996999, UCKL1.
* Cytidine => CMP. dUTP + Cytidine <=> dUDP + CMP (R02372). Catalysed by uridine kinase: UCK1, 120979122, 120996999, UCKL1.
* CTP => CDP. CTP + H2O <=> CDP + Orthophosphate (R00569, EC 3.6.1.5). Catalysed by apyrase: 120977389, ENTPD8, ENTPD3, ENTPD1.
* P1,P4-Bis(5'-uridyl) tetraphosphate => UTP. P1,P4-Bis(5'-uridyl) tetraphosphate + H2O <=> UTP + UMP (R00969, EC 3.6.1.17). Catalysed by bis(5'-nucleosidyl)-tetraphosphatase: NUDT2 (120992298).
* Pseudouridine => Pseudouridine 5'-phosphate. ATP + Pseudouridine <=> ADP + Pseudouridine 5'-phosphate (R03315, EC 2.7.1.83). Catalysed by pseudouridylate synthase / pseudouridine kinase: 121005934.

## Modules complete in this genome
* Pyrimidine degradation, uracil => beta-alanine, thymine => 3-aminoisobutanoate (M00046)
* Pyrimidine ribonucleotide biosynthesis, UMP => UDP/UTP,CDP/CTP (M00052)
* Deoxyribonucleotide biosynthesis, ADP/GDP/CDP/UDP => dATP/dGTP/dCTP/dUTP (M00053)
* Pyrimidine deoxyribonucleotide biosynthesis, UDP => dTTP (M00938)
